Organism: Gordonia lacunae. Proteins placed by automatic annotation (unreviewed entries).

Sub-pathway: GDP-L-fucose from GDP-alpha-D-mannose
Step 2 of 2: GDP-L-fucose synthase (EC 1.1.1.271). Genes: fcl (CA982_15175, A0A243Q840)
  GDP-beta-L-fucose + NADP(+) = GDP-4-dehydro-alpha-D-rhamnose + NADPH + H(+) [RHEA:18885]

Pathway: GDP-L-fucose biosynthesis via de novo pathway (nucleotide-sugar biosynthesis) in Gordonia lacunae.
